Peptidoglycan biosynthesis in Sphingomonas paucimobilis NBRC 13935

Class: Cell wall biogenesis. Proteins placed by automatic annotation (unreviewed entries).

Member: D-alanine--D-alanine ligase (EC 6.3.2.4). Genes: ddl (SP6_07_00790, A0A0C9NC29)
  2 D-alanine + ATP = D-alanyl-D-alanine + ADP + phosphate + H(+) [RHEA:11224]
Member: UDP-N-acetylmuramate dehydrogenase (EC 1.3.1.98). Genes: murB (SP6_07_00780, A0A0C9N869)
  UDP-N-acetyl-alpha-D-muramate + NADP(+) = UDP-N-acetyl-3-O-(1-carboxyvinyl)-alpha-D-glucosamine + NADPH + H(+) [RHEA:12248]
Member: glutamate racemase (EC 5.1.1.3). Genes: murI (SP6_18_00570, A0A0C9NB41)
  L-glutamate = D-glutamate [RHEA:12813]
Member: UDP-N-acetylmuramoyl-L-alanine--D-glutamate ligase (EC 6.3.2.9). Genes: murD (SP6_07_00740, A0A0C9NC21)
  UDP-N-acetyl-alpha-D-muramoyl-L-alanine + D-glutamate + ATP = UDP-N-acetyl-alpha-D-muramoyl-L-alanyl-D-glutamate + ADP + phosphate + H(+) [RHEA:16429]
Member: UDP-N-acetylglucosamine 1-carboxyvinyltransferase (EC 2.5.1.7). Genes: murA (SP6_26_00240, A0A0C9MSS5)
  phosphoenolpyruvate + UDP-N-acetyl-alpha-D-glucosamine = UDP-N-acetyl-3-O-(1-carboxyvinyl)-alpha-D-glucosamine + phosphate [RHEA:18681]
Member: UDP-N-acetylmuramate--L-alanine ligase (EC 6.3.2.8). Genes: murC (SP6_07_00770, A0A0C9MNP2)
  UDP-N-acetyl-alpha-D-muramate + L-alanine + ATP = UDP-N-acetyl-alpha-D-muramoyl-L-alanine + ADP + phosphate + H(+) [RHEA:23372]
Member: UDP-N-acetylmuramoyl-L-alanyl-D-glutamate--2,6-diaminopimelate ligase (EC 6.3.2.13). Genes: murE (SP6_07_00710, A0A0C9LZS3)
  UDP-N-acetyl-alpha-D-muramoyl-L-alanyl-D-glutamate + meso-2,6-diaminopimelate + ATP = UDP-N-acetyl-alpha-D-muramoyl-L-alanyl-gamma-D-glutamyl-meso-2,6-diaminopimelate + ADP + phosphate + H(+) [RHEA:23676]
Member: peptidoglycan glycosyltransferase (EC 2.4.99.28). Genes: SP6_17_00730 (A0A0C9M1K0), SP6_28_00080 (A0A0C9M2F4), rodA (SP6_14_03430, A0A0C9N0V1), SP6_23_01180 (A0A0C9N2F7)
  [GlcNAc-(1->4)-Mur2Ac(oyl-L-Ala-gamma-D-Glu-L-Lys-D-Ala-D-Ala)](n)-di-trans,octa-cis-undecaprenyl diphosphate + beta-D-GlcNAc-(1->4)-Mur2Ac(oyl-L-Ala-gamma-D-Glu-L-Lys-D-Ala-D-Ala)-di-trans,octa-cis-undecaprenyl diphosphate = [GlcNAc-(1->4)-Mur2Ac(oyl-L-Ala-gamma-D-Glu-L-Lys-D-Ala-D-Ala)](n+1)-di-trans,octa-cis-undecaprenyl diphosphate + di-trans,octa-cis-undecaprenyl diphosphate + H(+) [RHEA:23708]
Member: UDP-N-acetylmuramoyl-tripeptide--D-alanyl-D-alanine ligase (EC 6.3.2.10). Genes: murF (SP6_07_00720, A0A0C9MNN6)
  D-alanyl-D-alanine + UDP-N-acetyl-alpha-D-muramoyl-L-alanyl-gamma-D-glutamyl-meso-2,6-diaminopimelate + ATP = UDP-N-acetyl-alpha-D-muramoyl-L-alanyl-gamma-D-glutamyl-meso-2,6-diaminopimeloyl-D-alanyl-D-alanine + ADP + phosphate + H(+) [RHEA:28374]
Member: phospho-N-acetylmuramoyl-pentapeptide-transferase (EC 2.7.8.13). Genes: mraY (SP6_07_00730, A0A0C9N863)
  UDP-N-acetyl-alpha-D-muramoyl-L-alanyl-gamma-D-glutamyl-meso-2,6-diaminopimeloyl-D-alanyl-D-alanine + di-trans,octa-cis-undecaprenyl phosphate = di-trans,octa-cis-undecaprenyl diphospho-N-acetyl-alpha-D-muramoyl-L-alanyl-D-glutamyl-meso-2,6-diaminopimeloyl-D-alanyl-D-alanine + UMP [RHEA:28386]
Member: undecaprenyldiphospho-muramoylpentapeptide beta-N-acetylglucosaminyltransferase (EC 2.4.1.227). Genes: murG (SP6_07_00760, A0A0C9LZS5)
  di-trans,octa-cis-undecaprenyl diphospho-N-acetyl-alpha-D-muramoyl-L-alanyl-D-glutamyl-meso-2,6-diaminopimeloyl-D-alanyl-D-alanine + UDP-N-acetyl-alpha-D-glucosamine = di-trans,octa-cis-undecaprenyl diphospho-[N-acetyl-alpha-D-glucosaminyl-(1->4)]-N-acetyl-alpha-D-muramoyl-L-alanyl-D-glutamyl-meso-2,6-diaminopimeloyl-D-alanyl-D-alanine + UDP + H(+) [RHEA:31227]
Other members. Genes: SP6_18_00710 (A0A0C9M1T3), SP6_43_01850 (A0A0C9MVM6), SP6_07_01740 (A0A0C9NCA6), mviN (SP6_33_00190, A0A0C9ND38), dac (SP6_12_00800, A0A0C9ND59), SP6_13_00900 (A0A0C9NDN0), SP6_30_02240 (A0A0C9NHA1)
